# Multi-process regulation > pyrophosphate homeostasis

Organism: Vaccinium macrocarpon
Source: MapMan bin assignment (PLAZA 5.0)

Multi-process regulation > pyrophosphate homeostasis > cytosolic pyrophosphatase (6):
vmacro08673, vmacro11478, vmacro13189, vmacro20121, vmacro22841, vmacro23347

Multi-process regulation > pyrophosphate homeostasis > plastidial pyrophosphatase (1):
vmacro19585

Multi-process regulation > pyrophosphate homeostasis > proton-translocating pyrophosphatase (VHP1) (5):
- vmacro19793
- vmacro19738
- vmacro22985
- vmacro06164
- vmacro19017

Identifier: 27.6
Parent bin: Multi-process regulation
Child terms with annotated genes: Multi-process regulation > pyrophosphate homeostasis > cytosolic pyrophosphatase (6); Multi-process regulation > pyrophosphate homeostasis > plastidial pyrophosphatase (1); Multi-process regulation > pyrophosphate homeostasis > proton-translocating pyrophosphatase (VHP1) (5)
